MapMan bin: Lipid metabolism > fatty acid metabolism > acetyl-CoA generation > plastidial pyruvate dehydrogenase complex > E1 pyruvate dehydrogenase subcomplex > subunit beta
Species: Manihot esculenta
Database: MapMan bin assignment (MapMan store resource 540)
Identifier: 5.1.2.2.1.2
Parent bin: Lipid metabolism > fatty acid metabolism > acetyl-CoA generation > plastidial pyruvate dehydrogenase complex > E1 pyruvate dehydrogenase subcomplex

Genes assigned to this bin (2):
- LOC110602170 (pyruvate dehydrogenase E1 component subunit beta-3, chloroplastic)
- LOC110605154 (pyruvate dehydrogenase E1 component subunit beta-3, chloroplastic)
